Protein translocation > mitochondrion > inner mitochondrion membrane TIM translocation system
Anthoceros agrestis, MapMan bin assignment (PLAZA 5.0)

Identifier: 23.2.3
Parent bin: Protein translocation > mitochondrion
Child terms with annotated genes: Protein translocation > mitochondrion > inner mitochondrion membrane TIM translocation system > component Pam16 (3); Protein translocation > mitochondrion > inner mitochondrion membrane TIM translocation system > component Pam18 (1); Protein translocation > mitochondrion > inner mitochondrion membrane TIM translocation system > component Tim44 (1); Protein translocation > mitochondrion > inner mitochondrion membrane TIM translocation system > component Tim17 (1); Protein translocation > mitochondrion > inner mitochondrion membrane TIM translocation system > component Tim23 (3); Protein translocation > mitochondrion > inner mitochondrion membrane TIM translocation system > component Tim21 (1); Protein translocation > mitochondrion > inner mitochondrion membrane TIM translocation system > phosphatase component Tim50 (1); Protein translocation > mitochondrion > inner mitochondrion membrane TIM translocation system > component B14-7 (1)

Protein translocation > mitochondrion > inner mitochondrion membrane TIM translocation system > component Pam16 (3):
AagrBONN_evm.TU.Sc2ySwM_368.3318, AagrBONN_evm.TU.Sc2ySwM_362.2602, AagrBONN_evm.TU.Sc2ySwM_228.728

Protein translocation > mitochondrion > inner mitochondrion membrane TIM translocation system > component Pam18 (1):
AagrBONN_evm.TU.Sc2ySwM_344.4910

Protein translocation > mitochondrion > inner mitochondrion membrane TIM translocation system > component Tim44 (1):
- AagrBONN_evm.TU.Sc2ySwM_344.3623

Protein translocation > mitochondrion > inner mitochondrion membrane TIM translocation system > component Tim17 (1):
AagrBONN_evm.TU.Sc2ySwM_228.5246

Protein translocation > mitochondrion > inner mitochondrion membrane TIM translocation system > component Tim23 (3):
- AagrBONN_evm.TU.Sc2ySwM_362.795
- AagrBONN_evm.TU.Sc2ySwM_228.1741
- AagrBONN_evm.TU.Sc2ySwM_228.458

Protein translocation > mitochondrion > inner mitochondrion membrane TIM translocation system > component Tim21 (1):
AagrBONN_evm.TU.Sc2ySwM_117.1379

Protein translocation > mitochondrion > inner mitochondrion membrane TIM translocation system > phosphatase component Tim50 (1):
- AagrBONN_evm.TU.Sc2ySwM_344.3649

Protein translocation > mitochondrion > inner mitochondrion membrane TIM translocation system > component B14-7 (1):
- AagrBONN_evm.TU.Sc2ySwM_362.1495
